UDP-alpha-D-glucuronate biosynthesis in Salinomyces thailandicus

Class: Nucleotide-sugar biosynthesis. Proteins placed by automatic annotation (unreviewed entries).

Sub-pathway: UDP-alpha-D-glucuronate from UDP-alpha-D-glucose
Step 1 of 1: UDP-glucose 6-dehydrogenase (EC 1.1.1.22). Genes: B0A50_00312 (A0A4U0UFI8)
  UDP-alpha-D-glucose + 2 NAD(+) + H2O = UDP-alpha-D-glucuronate + 2 NADH + 3 H(+) [RHEA:23596]
